EMBL GEMs Aeromonas schubertii WL1483: Transport, Inner Membrane (part 1 of 2)
Organism: Aeromonas schubertii WL1483
182 reactions and 124 genes.
The model file names no subsystems; reactions are grouped by the subsystem or pathway that their identifiers have in BiGG, VMH, KEGG or MetaCyc, so a group may be only a fragment of its pathway.

- 1,2-Diacyl-sn-glycerol (dihexadec-9-enoyl, n-C16:1) [periplasm] -> 1,2-Diacyl-sn-glycerol (dihexadec-9-enoyl, n-C16:1) [cytosol]. 1,2 diacylglycerol transport via flipping (periplasm to cytoplasm, n-C16:1), no gene assigned.
- 1,2-Diacyl-sn-glycerol (dioctadec-11-enoyl, n-C18:1) [periplasm] -> 1,2-Diacyl-sn-glycerol (dioctadec-11-enoyl, n-C18:1) [cytosol]. 1,2 diacylglycerol transport via flipping (periplasm to cytoplasm, n-C18:1), no gene assigned.
- (S)-Propane-1,2-diol [periplasm] <-> (S)-Propane-1,2-diol [cytosol]. (S)-Propane-1,2-diol facilitated transport (periplasm), encoded by WP_060585478.1.
- ATP [cytosol] + H2O [cytosol] + 1,4-alpha-D-glucan [periplasm] -> 1,4-alpha-D-glucan [cytosol] + ADP [cytosol] + H+ [cytosol] + Phosphate [cytosol]. 1,4-alpha-D-glucan transport via ABC system (periplasm), encoded by WP_050665037.1 and WP_050665038.1 and WP_060584701.1 and WP_060584702.1.
- 2,3-diaminopropionate [periplasm] + H+ [periplasm] -> 2,3-diaminopropionate [cytosol] + H+ [cytosol]. 2,3-diaminopropionate transport in via proton symport, no gene assigned.
- H+ [periplasm] + 3,4-Dihydroxybenzoate [periplasm] <-> H+ [cytosol] + 3,4-Dihydroxybenzoate [cytosol]. 3,4DHBZ1t LPAREN pp RPAREN, no gene assigned.
- 3-Hydroxypropanoate [cytosol] + H+ [cytosol] -> 3-Hydroxypropanoate [periplasm] + H+ [periplasm]. 3-hydroxypropionate transport via proton symport (periplasm), no gene assigned.
- H+ [periplasm] + 3-Oxoadipate [periplasm] <-> H+ [cytosol] + 3-Oxoadipate [cytosol]. 3OXOADPt LPAREN pp RPAREN, no gene assigned.
- H+ [periplasm] + 4-Hydroxyphenylacetate [periplasm] -> H+ [cytosol] + 4-Hydroxyphenylacetate [cytosol]. 4 hydroxyphenylacetate transport in via proton symport periplasm, encoded by WP_060583420.1.
- Acetaldehyde [periplasm] <-> Acetaldehyde [cytosol]. Acetaldehyde reversible transport (periplasm), spontaneous (no gene).
- Phosphoenolpyruvate [cytosol] + N-Acetyl-D-glucosamine [periplasm] -> N-Acetyl-D-glucosamine 6-phosphate [cytosol] + Pyruvate [cytosol]. N-Acetyl-D-glucosamine transport via PEP:Pyr PTS  (periplasm), encoded by (WP_005338266.1 and WP_050667109.1) or (WP_005338266.1 and WP_050666047.1 and WP_082634936.1) or (WP_005338266.1 and WP_050666898.1 and WP_060584509.1) or (WP_005338266.1 and WP_050666047.1 and WP_050666898.1 and WP_060584509.1).
- O-Acetyl-L-serine [cytosol] -> O-Acetyl-L-serine [periplasm]. O-Acetyl-L-serine export via facilitated transport, encoded by WP_050666630.1 or WP_060585804.1 or WP_060588308.1.
- Acetate [periplasm] + Sodium [periplasm] <-> Acetate [cytosol] + Sodium [cytosol]. Na+/Acetate symport (periplasm), encoded by WP_060586862.1.
- Adenine [periplasm] + H+ [periplasm] <-> Adenine [cytosol] + H+ [cytosol]. Adenine transport via proton symport (reversible) (periplasm), encoded by WP_060587181.1 or WP_060587607.1.
- Adenosine [periplasm] + H+ [periplasm] <-> Adenosine [cytosol] + H+ [cytosol]. Adenosine transport in via proton symport (periplasm), encoded by WP_060587852.1.
- ATP [cytosol] + H2O [cytosol] + L-Alanine [periplasm] -> ADP [cytosol] + L-Alanine [cytosol] + H+ [cytosol] + Phosphate [cytosol]. L-alanine transport via ABC system (periplasm), encoded by WP_050665635.1 and WP_050665636.1 and WP_060583306.1 and WP_060583308.1 and WP_060583310.1.
- ATP [cytosol] + H2O [cytosol] + D-Alanyl-D-alanine [periplasm] -> ADP [cytosol] + D-Alanyl-D-alanine [cytosol] + H+ [cytosol] + Phosphate [cytosol]. D-alanyl-D-alanine (DalaDala) transport via ABC system (periplasm), encoded by WP_050665161.1 and WP_050665574.1 and WP_050665829.1 and WP_060584405.1 and WP_060586464.1.
- L-Alanine [periplasm] + Sodium [periplasm] -> L-Alanine [cytosol] + Sodium [cytosol]. L-alanine transport in via sodium symport (periplasm), encoded by WP_060584142.1.
- Allantoin [periplasm] + H+ [periplasm] <-> Allantoin [cytosol] + H+ [cytosol]. Allantoin transport in via proton symport (periplasm), no gene assigned.
- L-Arabinose [cytosol] + H+ [periplasm] -> H+ [cytosol] + L-Arabinose [periplasm]. L-arabinose transport via proton antiport (periplasm), encoded by WP_060587295.1.
- ATP [cytosol] + H2O [cytosol] + Aerobactin [periplasm] -> ADP [cytosol] + Aerobactin [cytosol] + H+ [cytosol] + Phosphate [cytosol]. Aerobactin transport via ABC system (periplasm), no gene assigned.
- Phosphoenolpyruvate [cytosol] + Arbutin [periplasm] -> Arbutin 6-phosphate [cytosol] + Pyruvate [cytosol]. Arbutin transport via PEP:Pyr PTS (periplasm), no gene assigned.
- Arsenite [cytosol] + Sodium [periplasm] -> Sodium [cytosol] + Arsenite [periplasm]. Arsenite transporter via sodium antiport (periplasm), encoded by WP_060585510.1.
- L-Aspartate [periplasm] + 3 H+ [periplasm] -> L-Aspartate [cytosol] + 3 H+ [cytosol]. L-asparate transport via proton symport (3 H) (periplasm), encoded by WP_060584734.1 or WP_060587680.1.
- L-Aspartate [periplasm] + H+ [periplasm] -> L-Aspartate [cytosol] + H+ [cytosol]. L-aspartate transport in via proton symport (periplasm), encoded by WP_060585056.1.
- ATP [cytosol] + H2O [cytosol] + Cys-Gly [periplasm] -> ADP [cytosol] + Cys-Gly [cytosol] + H+ [cytosol] + Phosphate [cytosol]. L-Cysteinylglycine (Cys-Gly) transport via ABC system (periplasm), encoded by WP_050665161.1 and WP_050665574.1 and WP_050665829.1 and WP_060584405.1 and WP_060586464.1.
- Choline [periplasm] + H+ [periplasm] -> Choline [cytosol] + H+ [cytosol]. Choline transport via proton symport (periplasm), encoded by WP_060583930.1.
- Phosphoenolpyruvate [cytosol] + N,N'-diacetylchitobiose [periplasm] -> Diacetylchitobiose-6-phosphate [cytosol] + Pyruvate [cytosol]. Chitobiose transport via PEP:Pyr PTS (periplasm), encoded by WP_050666047.1.
- CO2 [periplasm] <-> CO2 [cytosol]. CO2 transporter via diffusion (periplasm), spontaneous (no gene).
- D-Carnitine [periplasm] + H+ [periplasm] <-> D-Carnitine [cytosol] + H+ [cytosol]. D-carnitine outward transport (H+ antiport), encoded by WP_060587290.1.
- L-Carnitine [periplasm] + H+ [periplasm] <-> L-Carnitine [cytosol] + H+ [cytosol]. L-carnitine outward transport (H+ antiport), encoded by WP_060587290.1.
- Cytosine [periplasm] + H+ [periplasm] -> Cytosine [cytosol] + H+ [cytosol]. Cytosine transport in via proton symport (periplasm), encoded by WP_060588038.1.
- ATP [cytosol] + H2O [cytosol] + Crotonobetaine [periplasm] -> ADP [cytosol] + Crotonobetaine [cytosol] + H+ [cytosol] + Phosphate [cytosol]. Crotonobetaine transport via ABC system (periplasm), no gene assigned.
- Crotonobetaine [periplasm] + H+ [periplasm] <-> Crotonobetaine [cytosol] + H+ [cytosol]. Cronobetaine outward transport (H+ antiport), encoded by WP_060587290.1.
- ATP [cytosol] + H2O [cytosol] + D-Cysteine [periplasm] -> ADP [cytosol] + D-Cysteine [cytosol] + H+ [cytosol] + Phosphate [cytosol]. D-cysteine uptake via ABC system (periplasm), no gene assigned.
- Cytidine [periplasm] + H+ [periplasm] <-> Cytidine [cytosol] + H+ [cytosol]. Cytidine transport in via proton symport (periplasm), encoded by WP_060587852.1.
- Deoxyadenosine [periplasm] + H+ [periplasm] -> Deoxyadenosine [cytosol] + H+ [cytosol]. Deoxyadenosine transport in via proton symport (periplasm), encoded by WP_060587852.1.
- Deoxycytidine [periplasm] + H+ [periplasm] -> Deoxycytidine [cytosol] + H+ [cytosol]. Deoxycytidine transport in via proton symport (periplasm), encoded by WP_060587852.1.
- H+ [periplasm] + D-Lactate [periplasm] <-> H+ [cytosol] + D-Lactate [cytosol]. D-lactate transport via proton symport (periplasm), encoded by WP_082634852.1.
- Deoxyuridine [periplasm] + H+ [periplasm] -> Deoxyuridine [cytosol] + H+ [cytosol]. Deoxyuridine transport in via proton symport (periplasm), encoded by WP_060587852.1.
- Ethanol [periplasm] <-> Ethanol [cytosol]. Ethanol reversible transport via diffusion (periplasm), spontaneous (no gene).
- 2 Phosphate [cytosol] + D-Fructose 6-phosphate [periplasm] -> D-Fructose 6-phosphate [cytosol] + 2 Phosphate [periplasm]. Fructose-6-phosphate transport via phosphate antiport (periplasm), encoded by WP_060584883.1.
- ATP [cytosol] + CoA [cytosol] + H+ [periplasm] + Isobutyrate [periplasm] -> AMP [cytosol] + H+ [cytosol] + Diphosphate [cytosol] + Isobutyryl-CoA [cytosol]. Fatty-acid--CoA ligase (isobutanoate transport via vectoral Co-A coupling), encoded by WP_060585444.1.
- ATP [cytosol] + CoA [cytosol] + Butyrate (n-C4:0) [periplasm] + H+ [periplasm] -> AMP [cytosol] + Butanoyl-CoA [cytosol] + H+ [cytosol] + Diphosphate [cytosol]. Fatty-acid--CoA ligase (butanoate transport via vectoral Co-A coupling), encoded by WP_060585444.1.
- Formaldehyde [periplasm] <-> Formaldehyde [cytosol]. Formaldehyde transport via diffusion (periplasm), spontaneous (no gene).
- GTP [cytosol] + H2O [cytosol] + Fe2+ [periplasm] -> Fe2+ [cytosol] + GDP [cytosol] + H+ [cytosol] + Phosphate [cytosol]. Iron (II) transport via ABC system (GTP) (periplasm), encoded by WP_060584048.1.
- GTP [cytosol] + H2O [cytosol] + Fe3+ [periplasm] -> Fe3+ [cytosol] + GDP [cytosol] + H+ [cytosol] + Phosphate [cytosol]. Iron (III) transport via ABC system (GTP) (periplasm), encoded by WP_060584048.1.
- ATP [cytosol] + Enterochelin [cytosol] + H2O [cytosol] -> ADP [cytosol] + H+ [cytosol] + Phosphate [cytosol] + Enterochelin [periplasm]. Enterochelin transport2 via ABC system periplasm, no gene assigned.
- Enterochelin [cytosol] + H+ [periplasm] -> H+ [cytosol] + Enterochelin [periplasm]. Enterochelin transport (secretion), no gene assigned.
- Phosphoenolpyruvate [cytosol] + D-Fructose [periplasm] -> D-Fructose 1-phosphate [cytosol] + Pyruvate [cytosol]. D-fructose transport via PEP:Pyr PTS (periplasm), encoded by (WP_005338266.1 and WP_060585970.1 and WP_060585974.1) or (WP_005338266.1 and WP_050666047.1 and WP_060585970.1 and WP_060585974.1).
- Fumarate [periplasm] + 3 H+ [periplasm] -> Fumarate [cytosol] + 3 H+ [cytosol]. Fumarate transport via proton symport (3 H) (periplasm), encoded by WP_060584734.1 or WP_060586047.1 or WP_060587680.1.
- Succinate [cytosol] + Fumarate [periplasm] <-> Fumarate [cytosol] + Succinate [periplasm]. Succinate:fumarate antiporter (periplasm), encoded by WP_060584734.1 or WP_060586047.1 or WP_060587680.1.
- 3 H+ [periplasm] + Succinate [periplasm] -> 3 H+ [cytosol] + Succinate [cytosol]. Succintate transport via proton symport (3 H) (periplasm), encoded by WP_060584734.1 or WP_060587680.1.
- ATP [cytosol] + H2O [cytosol] + Sn-Glycero-3-phosphocholine [periplasm] -> ADP [cytosol] + Sn-Glycero-3-phosphocholine [cytosol] + H+ [cytosol] + Phosphate [cytosol]. Sn-glycerol-3-phosphocholine transport via ABC system (periplasm), no gene assigned.
- ATP [cytosol] + H2O [cytosol] + Sn-Glycero-3-phospho-1-inositol [periplasm] -> ADP [cytosol] + Sn-Glycero-3-phospho-1-inositol [cytosol] + H+ [cytosol] + Phosphate [cytosol]. Sn-glycerol-3-phosphoethanolamine transport via ABC system (periplasm), no gene assigned.
- ATP [cytosol] + H2O [cytosol] + Glycerophosphoserine [periplasm] -> ADP [cytosol] + Glycerophosphoserine [cytosol] + H+ [cytosol] + Phosphate [cytosol]. Sn-glycerol-3-phosphoserine transport via ABC system (periplasm), no gene assigned.
- 2 Phosphate [cytosol] + D-Glucose 6-phosphate [periplasm] -> D-Glucose 6-phosphate [cytosol] + 2 Phosphate [periplasm]. Glucose-6-phosphate transport via phosphate antiport (periplasm), encoded by WP_060584883.1.
- ATP [cytosol] + H2O [cytosol] + D-Galactose [periplasm] -> ADP [cytosol] + D-Galactose [cytosol] + H+ [cytosol] + Phosphate [cytosol]. D-galactose transport via ABC system (periplasm) (EC 3.6.3.17), encoded by WP_050666417.1 and WP_060583508.1 and WP_082634736.1.
- Phosphoenolpyruvate [cytosol] + Galactitol [periplasm] -> Galactitol 1-phosphate [cytosol] + Pyruvate [cytosol]. Galactitol transport via PEP:Pyr PTS (periplasm), no gene assigned.
- 2 Phosphate [cytosol] + D-Glucosamine 6-phosphate [periplasm] -> D-Glucosamine 6-phosphate [cytosol] + 2 Phosphate [periplasm]. D-Glucosamine 6-phosphate transport via phosphate antiport (periplasm), encoded by WP_060584883.1.
- ATP [cytosol] + H2O [cytosol] + D-Glucose [periplasm] -> ADP [cytosol] + D-Glucose [cytosol] + H+ [cytosol] + Phosphate [cytosol]. D-glucose transport via ABC system (periplasm) (EC 3.6.3.17), encoded by WP_050666417.1 and WP_060583508.1 and WP_082634736.1.
- D-Gluconate [periplasm] + H+ [periplasm] <-> D-Gluconate [cytosol] + H+ [cytosol]. D-gluconate transport via proton symport, reversible (periplasm), encoded by WP_060587758.1.
- Phosphoenolpyruvate [cytosol] + D-Glucose [periplasm] -> D-Glucose 6-phosphate [cytosol] + Pyruvate [cytosol]. D-glucose transport via PEP:Pyr PTS (periplasm), encoded by (WP_005338266.1 and WP_060584509.1) or (WP_005338266.1 and WP_050666898.1 and WP_060584509.1) or (WP_005338266.1 and WP_050666047.1 and WP_050666898.1 and WP_060584509.1) or (WP_005338266.1 and WP_050666047.1 and WP_060584509.1 and WP_060585671.1).
- L-Glutamate [periplasm] + H+ [periplasm] <-> L-Glutamate [cytosol] + H+ [cytosol]. L-glutamate transport via proton symport, reversible (periplasm), encoded by WP_060585056.1.
- L-Glutamate [periplasm] + Sodium [periplasm] -> L-Glutamate [cytosol] + Sodium [cytosol]. Na+/glutamate symport (periplasm), encoded by WP_060587149.1.
- D-Glyceraldehyde [periplasm] <-> D-Glyceraldehyde [cytosol]. Glyceraldehyde facilitated diffusion (periplasm), encoded by WP_060585478.1.
- Glycine betaine [periplasm] + H+ [periplasm] -> Glycine betaine [cytosol] + H+ [cytosol]. Glycine betaine transport via proton symport (periplasm), no gene assigned.
- ATP [cytosol] + H2O [cytosol] + Glycerol 2-phosphate [periplasm] -> ADP [cytosol] + Glycerol 2-phosphate [cytosol] + H+ [cytosol] + Phosphate [cytosol]. Sn-Glycerol 2-phosphate transport via ABC system (periplasm), no gene assigned.
- Phosphate [cytosol] + Glycerol 3-phosphate [periplasm] -> Glycerol 3-phosphate [cytosol] + Phosphate [periplasm]. Glycerol-3-phosphate : phosphate antiporter (periplasm), encoded by WP_050665848.1.
- Glycolate [periplasm] + H+ [periplasm] <-> Glycolate [cytosol] + H+ [cytosol]. Glycolate transport via proton symport, reversible (periplasm), encoded by WP_082634852.1.
- Glycolate [periplasm] + Sodium [periplasm] -> Glycolate [cytosol] + Sodium [cytosol]. Glycolate transport via sodium symport (periplasm), encoded by WP_060586862.1.
- Glycerol [cytosol] <-> Glycerol [periplasm]. Glycerol transport via channel (periplasm), encoded by WP_060585478.1 (can also be spontaneous).
- Glycine [periplasm] + Sodium [periplasm] -> Glycine [cytosol] + Sodium [cytosol]. Glycine transport in via sodium symport (periplasm), encoded by WP_060584142.1.
- ATP [cytosol] + Reduced glutathione [cytosol] + H2O [cytosol] -> ADP [cytosol] + H+ [cytosol] + Phosphate [cytosol] + Reduced glutathione [periplasm]. Glutathione export via ABC system (cytoplasm to periplasm), encoded by WP_060586189.1 or (WP_060584527.1 and WP_060584529.1).
- Guanine [periplasm] + H+ [periplasm] -> Guanine [cytosol] + H+ [cytosol]. Guanine transport in via proton symport (periplasm), encoded by WP_060587607.1.
- H2O [periplasm] <-> H2O [cytosol]. H2O transport via diffusion (periplasm), encoded by WP_060584431.1 (can also be spontaneous).
- Hydrogen sulfide [cytosol] -> Hydrogen sulfide [periplasm]. H2s transport (periplasm), spontaneous (no gene).
- H2 [periplasm] <-> H2 [cytosol]. Hydrogen transport diffusion (periplasm), spontaneous (no gene).
- 3-hydroxycinnamic acid [periplasm] + H+ [periplasm] <-> 3-hydroxycinnamic acid [cytosol] + H+ [cytosol]. 3-hydroxycinnamic acid transport via proton symport, reversible (periplasm), encoded by WP_060585549.1.
- H+ [periplasm] + Hexanoate (n-C6:0) [periplasm] <-> H+ [cytosol] + Hexanoate (n-C6:0) [cytosol]. Hexanoate transport via proton symport, reversible (periplasm), no gene assigned.
- H+ [periplasm] + L-Histidine [periplasm] <-> H+ [cytosol] + L-Histidine [cytosol]. L-histidine reversible transport via proton symport (periplasm), encoded by WP_060585898.1.
- L-Homoserine [cytosol] + H+ [periplasm] -> H+ [cytosol] + L-Homoserine [periplasm]. L-homoserineserine efflux via proton symport, encoded by WP_060587702.1.
- 3-(3-hydroxy-phenyl)propionate [periplasm] + H+ [periplasm] <-> 3-(3-hydroxy-phenyl)propionate [cytosol] + H+ [cytosol]. 3-(3-hydroxyphenyl)propionate transport via proton symport, reversible (periplasm), encoded by WP_060585549.1.
- ATP [cytosol] + H2O [cytosol] + L-Isoleucine [periplasm] -> ADP [cytosol] + H+ [cytosol] + L-Isoleucine [cytosol] + Phosphate [cytosol]. L-isoleucine transport via ABC system (periplasm), encoded by WP_050665635.1 and WP_050665636.1 and WP_060583306.1 and WP_060583308.1 and WP_060583310.1.
- ATP [cytosol] + H2O [cytosol] + KDO(2)-lipid IV(A) [cytosol] -> ADP [cytosol] + H+ [cytosol] + Phosphate [cytosol] + KDO(2)-lipid IV(A) [periplasm]. KDO(2)-lipid IV A transport via ABC system (periplasm), encoded by WP_050665549.1 or WP_060586192.1.
- L-alanine-D-glutamate [periplasm] + H+ [periplasm] -> L-alanine-D-glutamate [cytosol] + H+ [cytosol]. L-alanyl-D-glutamate transport in via proton symport (periplasm), encoded by WP_050667387.1.
- L-alanine-L-glutamate [periplasm] + H+ [periplasm] -> L-alanine-L-glutamate [cytosol] + H+ [cytosol]. L-alanyl-L-glutamate transport in via proton symport (periplasm), encoded by WP_050667387.1.
- Lactose [cytosol] + H+ [periplasm] -> H+ [cytosol] + Lactose [periplasm]. Lactose transport via proton aniport (periplasm), encoded by WP_060585051.1 or WP_060587295.1.
- ATP [cytosol] + H2O [cytosol] + L-Leucine [periplasm] -> ADP [cytosol] + H+ [cytosol] + L-Leucine [cytosol] + Phosphate [cytosol]. L-leucine transport via ABC system (periplasm), encoded by (WP_050665636.1 and WP_060583306.1 and WP_060583308.1 and WP_060583310.1) or (WP_050665635.1 and WP_050665636.1 and WP_060583306.1 and WP_060583308.1 and WP_060583310.1).
- H+ [periplasm] + L-Lactate [periplasm] <-> H+ [cytosol] + L-Lactate [cytosol]. L-lactate reversible transport via proton symport (periplasm), encoded by WP_082634852.1.
- 3 H+ [periplasm] + L-Malate [periplasm] -> 3 H+ [cytosol] + L-Malate [cytosol]. Malate transport via proton symport (3 H) (periplasm), encoded by WP_060584734.1 or WP_060587680.1.
- ATP [cytosol] + H2O [cytosol] + Maltose [periplasm] -> ADP [cytosol] + H+ [cytosol] + Maltose [cytosol] + Phosphate [cytosol]. Maltose transport via ABC system (periplasm) (EC 3.6.3.19), encoded by WP_050665037.1 and WP_050665038.1 and WP_060584701.1 and WP_060584702.1.
- ATP [cytosol] + H2O [cytosol] + Maltohexaose [periplasm] -> ADP [cytosol] + H+ [cytosol] + Maltohexaose [cytosol] + Phosphate [cytosol]. Maltohexaose transport via ABC system (periplasm), encoded by WP_050665037.1 and WP_050665038.1 and WP_060584701.1 and WP_060584702.1.
- ATP [cytosol] + H2O [cytosol] + Maltopentaose [periplasm] -> ADP [cytosol] + H+ [cytosol] + Maltopentaose [cytosol] + Phosphate [cytosol]. Maltopentaose transport via ABC system (periplasm), encoded by WP_050665037.1 and WP_050665038.1 and WP_060584701.1 and WP_060584702.1.
- ATP [cytosol] + H2O [cytosol] + Maltotriose [periplasm] -> ADP [cytosol] + H+ [cytosol] + Maltotriose [cytosol] + Phosphate [cytosol]. Maltotriose transport via ABC system (periplasm) (EC 3.6.3), encoded by WP_050665037.1 and WP_050665038.1 and WP_060584701.1 and WP_060584702.1.
- ATP [cytosol] + H2O [cytosol] + Maltotetraose [periplasm] -> ADP [cytosol] + H+ [cytosol] + Maltotetraose [cytosol] + Phosphate [cytosol]. Maltotetraose transport via ABC system (periplasm) (EC 3.6.3), encoded by WP_050665037.1 and WP_050665038.1 and WP_060584701.1 and WP_060584702.1.
- 2 Phosphate [cytosol] + D-Mannose 6-phosphate [periplasm] -> D-Mannose 6-phosphate [cytosol] + 2 Phosphate [periplasm]. Mannose-6-phosphate transport via phosphate antiport (periplasm), encoded by WP_060584883.1.
- Melibiose [cytosol] + H+ [periplasm] -> H+ [cytosol] + Melibiose [periplasm]. Melibiose transport in via antiport (periplasm), encoded by WP_060587295.1.
- Methanol [periplasm] <-> Methanol [cytosol]. Methanol reversible transport via diffusion (periplasm), spontaneous (no gene).
- ATP [cytosol] + H2O [cytosol] + L-Methionine [periplasm] -> ADP [cytosol] + H+ [cytosol] + L-Methionine [cytosol] + Phosphate [cytosol]. L-methionine transport via ABC system (periplasm), encoded by (WP_050665173.1 and WP_060584393.1) or (WP_050665173.1 and WP_060584391.1 and WP_060584393.1).